Vesicle trafficking > post-Golgi trafficking > vesicle tethering > HOPS/CORVET tethering complexes > CORVET-specific component VPS3
Oropetium thomaeum, MapMan bin assignment (PLAZA 5.0)

Identifier: 22.3.4.9.7
Parent bin: Vesicle trafficking > post-Golgi trafficking > vesicle tethering > HOPS/CORVET tethering complexes

Genes assigned to this bin (1):
- Ot_Chr5_g15225
